2572088.3 (emmamglass/ProbioticsAndWomensHealth): One carbon pool by folate
Organism: Candidatus Nanosynbacter featherlites
10 reactions and 4 genes.
The model file names no subsystems; reactions are grouped by the subsystem or pathway that their identifiers have in BiGG, VMH, KEGG or MetaCyc, so a group may be only a fragment of its pathway.
Identifiers like esi:Exig_1926 are KEGG genes, often of other species, which seem to stand in for this genome's matching genes.

1. 10-Formyltetrahydrofolate:L-methionyl-tRNA N-formyltransferase, EC 2.1.2.9
   10-Formyltetrahydrofolate + L-Methionyl-tRNA <-> Tetrahydrofolate + N-Formylmethionyl-tRNA + H+  (cytosol)
   Genes: esi:Exig_1926 or sox:TM7x_00720

2. 5,6,7,8-Tetrahydrofolate:Nadp+ Oxidoreductase, EC 1.5.1.3
   Folate + 2 NADPH + 2 H+ <-> 2 NADP + Tetrahydrofolate  (cytosol)
   Genes: sox:TM7x_02100

3. 5,6,7,8-tetrahydrofolate:NADP+ oxidoreductase, EC 1.5.1.3
   NADP + Tetrahydrofolate <-> NADPH + H+ + Dihydrofolate  (cytosol)
   Genes: sox:TM7x_02100

4. Dihydrofolate:NAD+ oxidoreductase, EC 1.5.1.3
   NAD + Dihydrofolate <-> NADH + H+ + Folate  (cytosol)
   Genes: sox:TM7x_02100

5. 5,6,7,8-Tetrahydrofolate:NAD+ oxidoreductase, EC 1.5.1.3
   2 NAD + Tetrahydrofolate <-> 2 NADH + 2 H+ + Folate  (cytosol)
   Genes: sox:TM7x_02100

6. Dihydrofolate:NADP+ oxidoreductase, EC 1.5.1.3
   NADP + Dihydrofolate <-> NADPH + H+ + Folate  (cytosol)
   Genes: sox:TM7x_02100

7. 5,6,7,8-Tetrahydrofolate:NAD+ oxidoreductase, EC 1.5.1.3
   NADH + H+ + Dihydrofolate <-> NAD + Tetrahydrofolate  (cytosol)
   Genes: sox:TM7x_02100

8. Methenyltetrahydrofolate Cyclohydrolase, EC 3.5.4.9
   H+ + 10-Formyltetrahydrofolate <-> 5-10-Methenyltetrahydrofolate + H2O  (cytosol)
   Genes: sox:TM7x_02930

9. Methylenetetrahydrofolate Dehydrogenase (Nadp+), EC 1.5.1.5
   NADPH + 5-10-Methenyltetrahydrofolate <-> NADP + 5-10-Methylenetetrahydrofolate  (cytosol)
   Genes: sox:TM7x_02930

10. 10-formyltetrahydrofolate:NADP+ oxidoreductase, EC 1.5.1.6
   10-Formyltetrahydrofolate + H2O + NADP -> NADPH + CO2 + H+ + Tetrahydrofolate  (cytosol)

Genes: esi:Exig_1926, sox:TM7x_00720, sox:TM7x_02100, sox:TM7x_02930